Organism: Brassica oleracea var. capitata
Source: Boleracea_capitataCyc enzyme list, placed on PMN pathways by enzyme name (computationally predicted pathway/genome database)

Steps:
1. L-serine + a tetrahydrofolate <=> glycine + a 5,10-methylenetetrahydrofolate + H2O (EC 2.1.2.1)
   enzyme: 5,10-methylenetetrahydrofolate:glycine hydroxymethyltransferase, encoded by Bol017903, Bol033425, Bol032744, Bol017487, Bol009704, Bol018587, Bol016141, Bol028878
   follows step 3, 6
2. a 5,10-methylenetetrahydrofolate + dUMP => dTMP + a 7,8-dihydrofolate (EC 2.1.1.45)
   enzyme: thymidylate synthase, encoded by Bol015042, Bol042649, Bol013678
   follows step 4
3. a 7,8-dihydrofolate + NADPH + H+ => a tetrahydrofolate + NADP+ (EC 1.5.1.3)
   enzyme: dihydrofolate reductase, encoded by Bol015042, Bol042649, Bol008053, Bol009545, Bol013678
4. glycine + a tetrahydrofolate + NAD+ => a 5,10-methylenetetrahydrofolate + ammonium + CO2 + NADH (EC 1.4.1.27)
   enzyme: gcv system, encoded by Bol027412, Bol037822, Bol039810
   follows step 6
5. a 5,10-methylenetetrahydrofolate + H+ + NADH => a 5-methyltetrahydrofolate + NAD+ (EC 1.5.1.20)
   enzyme: 5,10-methylenetetrahydrofolate reductase, encoded by Bol044510, Bol030054, Bol021665, Bol023820
   follows step 1
6. L-homocysteine + a 5-methyltetrahydrofolate => L-methionine + a tetrahydrofolate (EC 2.1.1.13)
   enzyme: methionine synthase, encoded by Bol025784, Bol030379, Bol035773
7. a tetrahydrofolate + ATP + formate <=> an N10-formyltetrahydrofolate + ADP + phosphate (EC 6.3.4.3)
   enzyme: formate:tetrahydropteroylpolyglutamate ligase, encoded by Bol010150
8. a 5,10-methylenetetrahydrofolate + NADP+ <=> a 5,10-methenyltetrahydrofolate + NADPH (EC 1.5.1.5)
   enzyme: methylenetetrahydrofolate dehydrogenase, encoded by Bol025117, Bol025307, Bol030636, Bol035456, Bol011500, Bol010304, Bol041564, Bol041561, Bol026812, Bol007298
   follows step 1, 4
9. a (6S)-5-formyltetrahydrofolate + ATP => a 5,10-methenyltetrahydrofolate + ADP + phosphate (EC 6.3.3.2)
   enzyme: 5-formyltetrahydrofolate cyclo-ligase, encoded by Bol043465
   follows step 10
10. a 5,10-methenyltetrahydrofolate + H2O => a (6S)-5-formyltetrahydrofolate + H+
   no enzyme is linked to this step in the database
   follows step 8
11. a 5,10-methenyltetrahydrofolate + H2O <=> an N10-formyltetrahydrofolate + H+ (EC 3.5.4.9)
   enzyme: methenyltetrahydrofolate cyclohydrolase, encoded by Bol025117, Bol025307, Bol030636, Bol035456, Bol011500, Bol010304, Bol041564, Bol041561, Bol026812, Bol007298
   follows step 9, 8

Genes (35): Bol017903, Bol033425, Bol032744, Bol017487, Bol009704, Bol018587, Bol016141, Bol028878, Bol015042, Bol042649, Bol013678, Bol008053, Bol009545, Bol027412, Bol037822, Bol039810, Bol044510, Bol030054, Bol021665, Bol023820, Bol025784, Bol030379, Bol035773, Bol010150, Bol025117, Bol025307, Bol030636, Bol035456, Bol011500, Bol010304, Bol041564, Bol041561, Bol026812, Bol007298, Bol043465

The pathway described above is: folate transformations II

Identifier: PWY-3841
Pathway class: Folate Transformations
Evidence in the reference record: computational

Summary (from the reference record of this pathway):
General information: The formation of the formyl and methyl derivatives of tetrahydrofolate (vitamin B9) (tetrahydrofolate biosynthesis II) directly involved in or representing sidesteps of the biosynthesis of this vital cofactors [PMID 9190084] [PMID 10785666] is displayed in this pathway. Folates are involved in a wide range of key metabolic functions in plants [PMID 11960743] [PMID 12644692] mediating fluxes through C1-pathways with a high demand for methylated compounds such as secondary metabolites [PMID 11337394]. Plants prefer the polyglutamylated forms of folates (compare folate polyglutamylation, folate polyglutamylation II) since the turnover rate of those compounds is markedly increased [PMID 9190084] and meets the high demands for folates as observed in plants [PMID 11960743]. In addition the conjugated forms of folate facilitate the retention of the vitamin within the cell and its subcellular compartments [PMID 1916088]. The plant enzymes involved in this pathway, although essentially catalyzing the same steps, have been found to differ in many regards from their bacterial counterparts [PMID 9190084] [PMID 14745019] [PMID 15500462]. Special information: Folates are tripartite molecules and are made up of pterin, p-aminobenzoate (pPABA) and glutamate moieties. The one-carbon units are either attached to the N-5 of the pterin moietie, to the N-10 of the pPAPA moiety or are brigded in between those two (e.g. 5,10-methenyl or methylene-THF). The different forms of folates are jointly connected and easily convertible into each other through a tight network of reactions (folate transformations I). Most of the enzymes have been identified in plants but some of them such as the formyltetrahydrofolate deformylase, presumably involved in the mutual conversion of tetrahydrofolate and its 10-formyl derivative remain to be demonstrated. Among the many folates (6S)-5-formyl-tetrahydrofolate mono-L-glutamate is the most enigmatic compound involved in the folate biosynthesis. (6S)-5-formyl-tetrahydrofolate mono-L-glutamate is the only folate derivative that does not serve as a cofactor in the C1-metabolism, but it is the most frequent and stable form of folates found in plants [PMID 8480361]. Moreover, (6S)-5-formyl-tetrahydrofolate mono-L-glutamate is known to inhibit most of the folate dependent enzymes at physiological concentrations. The biological role of this compound is still poorly understood but it has been discussed as factor involved in the regulation of essential biosynthetic steps such as the formation of serine during photorespiration [PMID 15888445] [PMID 12207015]. The complete set of folate enzymes is only present in mitochondria. However, the recent discovery that folylpolyglutamate synthases are present in cytosol, mitochondria and plastids with each of them encoded by a different gene in Arabidopsis thaliana [PMID 11752472] points to the fact that at least parts of the pathway can be carried out independently in those compartments. Interestingly, the enzyme hydrolyzing the polyglutamylated folates (γ-glutamyl hydrolase) has been found to be an extracellular enzyme in plants [PMID 8912628]. Consequently, the transport and exact conversion of folates and their derivatives within the different cell compartments and their regulation pattern remains to be clarified before successfully attempting the endeavor to genetically engineer this pathway.
